Pathway: Mismatch repair - Mycolicibacter heraklionensis
KEGG pathway mher03430
Organism: Mycolicibacter heraklionensis (Prokaryotes > Bacteria > Actinomycetota > Mycolicibacter)
Derived from the reference map by orthology, which does not show that the pathway is active here.
Class: Genetic Information Processing > Replication and repair

Genes:
- pcrA (K3U94_04885): DNA helicase PcrA [K03657; EC 5.6.2.4]
- K3U94_16580: ATP-dependent DNA helicase UvrD2 [K03657; EC 5.6.2.4]
- K3U94_16620: DEAD/DEAH box helicase [K03657; EC 5.6.2.4]
- xseA (K3U94_05980): exodeoxyribonuclease VII large subunit [K03601; EC 3.1.11.6]
- K3U94_05975: exodeoxyribonuclease VII small subunit [K03602; EC 3.1.11.6]
- K3U94_23205: single-stranded DNA-binding protein [K03111]
- K3U94_07845: single-stranded DNA-binding protein [K03111]
- dnaE (K3U94_12285): DNA polymerase III subunit alpha [K02337; EC 2.7.7.7]
- dnaN (K3U94_00010): DNA polymerase III subunit beta [K02338; EC 2.7.7.7]
- K3U94_21940: DNA polymerase III subunits gamma/tau [K02343; EC 2.7.7.7]
- K3U94_08215: DNA polymerase III subunit delta [K02340; EC 2.7.7.7]
- K3U94_21490: DNA polymerase III subunit delta' [K02341; EC 2.7.7.7]
- K3U94_21865: DEDDh family exonuclease [K02342; EC 2.7.7.7]
- K3U94_09485: DEDD exonuclease domain-containing protein [K02342; EC 2.7.7.7]
- ligA (K3U94_15665): NAD-dependent DNA ligase LigA [K01972; EC 6.5.1.2]
